Organism: Corynebacterium alimapuense. Proteins placed by automatic annotation (unreviewed entries).

Member: thymidylate synthase (EC 2.1.1.45). Genes: thyA (C5L39_09085, A0A3M8K664)
  dUMP + (6R)-5,10-methylene-5,6,7,8-tetrahydrofolate = 7,8-dihydrofolate + dTMP [RHEA:12104]
Member: thymidylate synthase (FAD) (EC 2.1.1.148). Genes: thyX (C5L39_03055, A0A3M8K900)
  dUMP + (6R)-5,10-methylene-5,6,7,8-tetrahydrofolate + NADPH + H(+) = dTMP + (6S)-5,6,7,8-tetrahydrofolate + NADP(+) [RHEA:29043]

Pathway: dTTP biosynthesis (pyrimidine metabolism) in Corynebacterium alimapuense.
